Coenzyme A biosynthesis in Rhodococcus (subgen. Prescottella) agglutinans

Class: Cofactor biosynthesis. Proteins placed by automatic annotation (unreviewed entries).

Sub-pathway: CoA from (R)-pantothenate
Step 1 of 5: pantothenate kinase (EC 2.7.1.33). Genes: coaX (EGT67_18485, A0A438BAG2), coaA (EGT67_05235, A0A438BHM6)
  (R)-pantothenate + ATP = (R)-4'-phosphopantothenate + ADP + H(+) [RHEA:16373]
Step 3 of 5: phosphopantothenoylcysteine decarboxylase (EC 4.1.1.36); phosphopantothenate--cysteine ligase (CTP) (EC 6.3.2.5). Genes: coaBC (EGT67_23170, A0A438B8A1)
  N-[(R)-4-phosphopantothenoyl]-L-cysteine + H(+) = (R)-4'-phosphopantetheine + CO2 [RHEA:16793]
  (R)-4'-phosphopantothenate + L-cysteine + CTP = N-[(R)-4-phosphopantothenoyl]-L-cysteine + CMP + diphosphate + H(+) [RHEA:19397]
Step 4 of 5: pantetheine-phosphate adenylyltransferase (EC 2.7.7.3). Genes: coaD (EGT67_01745, A0A438BJE0)
  (R)-4'-phosphopantetheine + ATP + H(+) = 3'-dephospho-CoA + diphosphate [RHEA:19801]
Step 5 of 5: dephospho-CoA kinase (EC 2.7.1.24). Genes: coaE (EGT67_13730, A0A3S3EAM6)
  3'-dephospho-CoA + ATP = ADP + CoA + H(+) [RHEA:18245]
